Organism: Cenchrus purpureus
Source: MapMan bin assignment (PLAZA 5.0)

Genes assigned to this bin (2):
- GWHGAORA053207
- GWHGAORA016941

MapMan bin: Redox homeostasis > thiol-based redox regulation > thioredoxin reductase activities > ferredoxin-dependent thioredoxin reductase (FTR) complex > subunit beta
Identifier: 10.4.1.2.2
Parent bin: Redox homeostasis > thiol-based redox regulation > thioredoxin reductase activities > ferredoxin-dependent thioredoxin reductase (FTR) complex
